Organism: Actinomadura coerulea. Proteins placed by automatic annotation (unreviewed entries).

Sub-pathway: alpha-ribazole from 5,6-dimethylbenzimidazole
Step 1 of 2: nicotinate-nucleotide--dimethylbenzimidazole phosphoribosyltransferase (EC 2.4.2.21). Genes: cobT (BKA00_003762, A0A7X0FZX2)
  5,6-dimethylbenzimidazole + nicotinate beta-D-ribonucleotide = alpha-ribazole 5'-phosphate + nicotinate + H(+) [RHEA:11196]

Pathway: alpha-ribazole biosynthesis (nucleoside biosynthesis) in Actinomadura coerulea.
